Organism: Spiribacter salinus M19-40. Proteins placed by automatic annotation (unreviewed entries).

Member: UDP-glucose 4-epimerase (EC 5.1.3.2). Genes: SPISAL_08110 (R4VHT6)
  UDP-alpha-D-glucose = UDP-alpha-D-galactose [RHEA:22168]

Pathway: galactose metabolism (carbohydrate metabolism) in Spiribacter salinus M19-40.
